Heme O biosynthesis in Mycobacterium parmense

Class: Porphyrin-containing compound metabolism. Proteins placed by automatic annotation (unreviewed entries).

Sub-pathway: heme O from protoheme
Step 1 of 1: heme o synthase (EC 2.5.1.141). Genes: ctaB (MPRM_19050, A0A7I7YUF5)
  heme b + (2E,6E)-farnesyl diphosphate + H2O = Fe(II)-heme o + diphosphate [RHEA:28070]
